Organism: Mucisphaera calidilacus Pan265, genome GCF_007748075.1 (Planctomycetota); 10 of 11 orthologous groups of one pathway present.

- IlvB, Acetolactate synthase large subunit (COG0028; EC 2.2.1.6): Pan265_RS00710 (WP_145444360.1, 601 aa), Pan265_RS13500 (WP_145446976.1, 546 aa)
- IlvH, Acetolactate synthase small subunit (COG0440; EC 2.2.1.6): Pan265_RS07290 (WP_145445750.1, 192 aa)
- IlvC, Ketol-acid reductoisomerase (COG0059; EC 1.1.1.86): Pan265_RS09905 (WP_236254331.1, 337 aa)
- IlvD, Dihydroxyacid dehydratase (COG0129; EC 4.2.1.9): Pan265_RS03635 (WP_145445030.1, 563 aa)
- LeuA, Isopropylmalate synthase (COG0119; EC 2.3.3.13): Pan265_RS01225 (WP_145444511.1, 528 aa), Pan265_RS03495 (WP_145445003.1, 552 aa)
- LeuC, 3-isopropylmalate dehydratase large subunit (COG0065; EC 4.2.1.33): Pan265_RS12340 (WP_236254410.1, 471 aa)
- LeuD, 3-isopropylmalate dehydratase small subunit (COG0066; EC 4.2.1.33): Pan265_RS05170 (WP_145445323.1, 187 aa)
- IlvE, Branched-chain amino acid aminotransferase (COG0115; EC 2.6.1.42): Pan265_RS00360 (WP_236254506.1, 312 aa), Pan265_RS06295 (WP_236254771.1, 307 aa), Pan265_RS12250 (WP_145446752.1, 303 aa)
- AspB, Alanine aminotransferase (COG0436; EC 2.6.1.2): Pan265_RS05645 (WP_145445440.1, 387 aa), Pan265_RS07415 (WP_145445774.1, 415 aa), Pan265_RS07665 (WP_145445869.1, 398 aa)
- TyrB, Aromatic amino acid transferase (COG1448; EC 2.6.1.57): Pan265_RS10300 (WP_236254346.1, 417 aa)
Not found in this genome: IlvA (COG1171)

Pathway or system: Isoleucine, leucine, valine biosynthesis.
